AGORA2 Helicobacter bilis WiWa: Citric acid cycle
Organism: Helicobacter bilis WiWa
16 reactions and 21 genes.
Reactions are grouped by the subsystem they have in other AGORA2 strains.

1. aconitase (half-reaction A, Citrate hydro-lyase) (ACONTa), EC 4.2.1.3
   Citrate <-> cis-Aconitate + H2O  (cytoplasm)
   Genes: C826_RS06055
   MetaNetX MNXR443

2. aconitase (half-reaction B, Isocitrate hydro-lyase) (ACONTb), EC 4.2.1.3
   cis-Aconitate + H2O <-> Isocitrate  (cytoplasm)
   Genes: C826_RS06055
   MetaNetX MNXR30609

3. Isocitrate Dehydrogenase (NADP) (ICDHy), EC 1.1.1.42
   Isocitrate + NADP+ -> 2-Oxoglutarate + CO2 + NADPH  (cytoplasm)
   Genes: 1235804.3.99_10.peg or 1235804.3.99_10.peg

4. 2-oxoglutarate synthase (rev) (OOR2r), EC 1.2.7.3
   CO2 + Reduced ferredoxin + Succinyl-CoA <-> 2-Oxoglutarate + CoA + Oxidized ferredoxin + H+  (cytoplasm)
   Genes: 1235804.3.1286_17.peg or 1235804.3.1287_15.peg or 1235804.3.1288_14.peg or 1235804.3.1289_16.peg
   MetaNetX MNXR84838

5. Oxaloacetate synthase, reversible (OAASr), EC 2.3.3.1, 2.3.3.3, 4.1.3.7
   Citrate + CoA + H+ <-> Acetyl-CoA + H2O + Oxaloacetate  (cytoplasm)
   Genes: 1235804.3.489.peg
   MetaNetX MNXR1298

6. (S)-Malate:FAD oxidoreductase (MALFADO), EC 1.1.5.4
   FAD + L-malate <-> FADH2 + Oxaloacetate  (cytoplasm)
   Genes: C826_RS04675
   MetaNetX MNXR82305

7. ITP oxaloacetate carboxy lyase adding ITP phosphoenolpyruvate forming, irreversible (OAACLi)
   ITP(3-) + Oxaloacetate -> CO2 + IDP(3-) + Phosphoenolpyruvate  (cytoplasm)
   Genes: C826_RS10035 or coaBC

8. succinate dehyrdogenase (SUCD4), EC 1.3.99.1
   FADH2 + Ubiquinone-8 <-> FAD + Ubiquinol-8  (cytoplasm)
   Genes: C826_RS07350 and C826_RS07345
   MetaNetX MNXR84240

9. fumarate reductase (FRD2), EC 1.3.99.1
   Fumarate + Menaquinol 8 -> Menaquinone 8 + Succinate  (cytoplasm)
   Genes: 1235804.3.1432_22.peg or 1235804.3.1433_25.peg
   MetaNetX MNXR26704

10. Malate dehydrogenase (menaquinone 8 as acceptor) (MDH3), EC 1.1.5.4
   L-malate + Menaquinone 8 -> Menaquinol 8 + Oxaloacetate  (cytoplasm)
   Genes: 1235804.3.840_40.peg
   MetaNetX MNXR26688

11. succinate dehydrogenase (SUCD1), EC 1.3.5.2
   FAD + Succinate <-> FADH2 + Fumarate  (cytoplasm)
   Genes: (C826_RS07350 and C826_RS07345 and unknown gene) or M1L96_RS03640
   MetaNetX MNXR82874

12. fumarate reductase (FRD3), EC 1.3.99.1
   2-Demethylmenaquinol 8 + Fumarate -> 2-Demethylmenaquinone 8 + Succinate  (cytoplasm)
   Genes: 1235804.3.1432_22.peg or 1235804.3.1433_25.peg
   MetaNetX MNXR69006

13. succinyl-CoA synthetase (ADP-forming) (SUCOAS), EC 6.2.1.5
   ATP + CoA + Succinate <-> ADP + phosphate + Succinyl-CoA  (cytoplasm)
   Genes: 1235804.3.1290_20.peg or 1235804.3.1291_21.peg
   MetaNetX MNXR4958

14. fumarate reductase (FRD7), EC 1.3.99.1
   Fumarate + Ubiquinol-8 -> Ubiquinone-8 + Succinate  (cytoplasm)

15. Fumarase (FUM), EC 4.2.1.2
   Fumarate + H2O <-> L-malate  (cytoplasm)
   Genes: 1235804.3.1337.peg or 1235804.3.1341.peg or 1235804.3.813_36.peg
   Rhea 12463; KEGG R01082; MetaNetX MNXR99705

16. Malate dehydrogenase (ubiquinone 8 as acceptor) (MDH2), EC 1.1.5.4
   L-malate + Ubiquinone-8 -> Oxaloacetate + Ubiquinol-8  (cytoplasm)
   Genes: 1235804.3.840_40.peg
   MetaNetX MNXR69427

Genes: C826_RS06055, 1235804.3.1432_22.peg, 1235804.3.1433_25.peg, 1235804.3.1337.peg, 1235804.3.1341.peg, 1235804.3.813_36.peg, 1235804.3.99_10.peg, C826_RS04675, 1235804.3.840_40.peg, C826_RS10035, coaBC, 1235804.3.489.peg, 1235804.3.1286_17.peg, 1235804.3.1287_15.peg, 1235804.3.1288_14.peg, 1235804.3.1289_16.peg, C826_RS07350, C826_RS07345, M1L96_RS03640, 1235804.3.1290_20.peg, 1235804.3.1291_21.peg